Pathway: Terpenoid backbone biosynthesis - Rissa tridactyla (black-legged kittiwake)
KEGG pathway rtd00900
Organism: Rissa tridactyla (black-legged kittiwake) (Eukaryotes > Animals > Birds > other Neoaves)
Projected from a reference pathway through KEGG orthologs, so not all of it need apply to this organism.
Class: Metabolism > Metabolism of terpenoids and polyketides

Terpenoids, also known as isoprenoids, are a large class of natural products consisting of isoprene (C5) units. There are two biosynthetic pathways, the mevalonate pathway and the non-mevalonate pathway or the MEP/DOXP pathway, for the terpenoid building blocks: isopentenyl diphosphate (IPP) and dimethylallyl diphosphate (DMAPP). The action of prenyltransferases then generates higher-order building blocks: geranyl diphosphate (GPP), farsenyl diphosphate (FPP), and geranylgeranyl diphosphate (GGPP), which are the precursors of monoterpenoids (C10), sesquiterpenoids (C15), and diterpenoids (C20), respectively. Condensation of these building blocks gives rise to the precursors of sterols (C30) and carotenoids (C40). The MEP/DOXP pathway is absent in higher animals and fungi, but in green plants the MEP/DOXP and mevalonate pathways co-exist in separate cellular compartments. The MEP/DOXP pathway, operating in the plastids, is responsible for the formation of essential oil monoterpenes and linalyl acetate, some sesquiterpenes, diterpenes, and carotenoids and phytol. The mevalonate pathway, operating in the cytosol, gives rise to triterpenes, sterols, and most sesquiterpenes.

## C5 isoprenoid biosynthesis, mevalonate pathway (module M00095, complete in this genome)
(1) Acetyl-CoA <=> Acetoacetyl-CoA. 2 Acetyl-CoA <=> CoA + Acetoacetyl-CoA (R00238, EC 2.3.1.9). Catalysed by acetyl-CoA C-acetyltransferase: ACAT2 (128907066), ACAT1 (128907187).
(2) Acetoacetyl-CoA + Acetyl-CoA => (S)-3-Hydroxy-3-methylglutaryl-CoA. (S)-3-Hydroxy-3-methylglutaryl-CoA + CoA <=> Acetyl-CoA + H2O + Acetoacetyl-CoA (R01978, EC 2.3.3.10). Catalysed by hydroxymethylglutaryl-CoA synthase: 128902127, HMGCS1 (128902361), HMGCS2 (128913841).
(3) (S)-3-Hydroxy-3-methylglutaryl-CoA => (R)-Mevalonate. (R)-Mevalonate + CoA + 2 NADP+ <=> (S)-3-Hydroxy-3-methylglutaryl-CoA + 2 NADPH + 2 H+ (R02082, EC 1.1.1.34). Catalysed by hydroxymethylglutaryl-CoA reductase (NADPH): 128901989, HMGCR (128902471).
(4) (R)-Mevalonate => (R)-5-Phosphomevalonate. ATP + (R)-Mevalonate <=> ADP + (R)-5-Phosphomevalonate (R02245, EC 2.7.1.36). Catalysed by mevalonate kinase: MVK (128917193).
(5) (R)-5-Phosphomevalonate => (R)-5-Diphosphomevalonate. ATP + (R)-5-Phosphomevalonate <=> ADP + (R)-5-Diphosphomevalonate (R03245, EC 2.7.4.2). Catalysed by phosphomevalonate kinase: PMVK (128900881).
(6) (R)-5-Diphosphomevalonate => Isopentenyl diphosphate. ATP + (R)-5-Diphosphomevalonate <=> ADP + Orthophosphate + Isopentenyl diphosphate + CO2 (R01121, EC 4.1.1.33). Catalysed by diphosphomevalonate decarboxylase: MVD (128909511).
(7) Isopentenyl diphosphate <=> Dimethylallyl diphosphate (R01123, EC 5.3.3.2). Catalysed by isopentenyl-diphosphate Delta-isomerase: IDI1 (128904919).

## C10-C20 isoprenoid biosynthesis, non-plant eukaryotes (module M00367, complete in this genome)
(1) Dimethylallyl diphosphate + Isopentenyl diphosphate => Geranyl diphosphate. Dimethylallyl diphosphate + Isopentenyl diphosphate <=> Diphosphate + Geranyl diphosphate (R01658, EC 2.5.1.1). Catalysed by farnesyl diphosphate synthase: FDPS (128901123); geranylgeranyl diphosphate synthase, type III: GGPS1 (128907333).
(2) Geranyl diphosphate + Isopentenyl diphosphate => trans,trans-Farnesyl diphosphate. Geranyl diphosphate + Isopentenyl diphosphate <=> Diphosphate + trans,trans-Farnesyl diphosphate (R02003, EC 2.5.1.10). Catalysed by farnesyl diphosphate synthase: FDPS; geranylgeranyl diphosphate synthase, type III: GGPS1.
(3) trans,trans-Farnesyl diphosphate + Isopentenyl diphosphate => Geranylgeranyl diphosphate. trans,trans-Farnesyl diphosphate + Isopentenyl diphosphate <=> Diphosphate + Geranylgeranyl diphosphate (R02061, EC 2.5.1.29). Catalysed by geranylgeranyl diphosphate synthase, type III: GGPS1.

## Further reactions
  trans,trans-Farnesyl diphosphate => ditrans,polycis-Polyprenyl diphosphate. trans,trans-Farnesyl diphosphate + n Isopentenyl diphosphate <=> ditrans,polycis-Polyprenyl diphosphate + n Diphosphate (R05556, EC 2.5.1.87). Catalysed by ditrans,polycis-polyprenyl diphosphate synthase: DHDDS (128918839); dehydrodolichyl diphosphate syntase complex subunit NUS1: NUS1 (128906933).
  trans,trans-Farnesyl diphosphate => all-trans-Decaprenyl diphosphate. trans,trans-Farnesyl diphosphate + 7 Isopentenyl diphosphate <=> all-trans-Decaprenyl diphosphate + 7 Diphosphate (R09249, EC 2.5.1.91). Catalysed by decaprenyl-diphosphate synthase subunit 1: PDSS1 (128905970); decaprenyl-diphosphate synthase subunit 2: PDSS2 (128906983).
  trans,trans-Farnesyl diphosphate => S-Farnesyl protein. trans,trans-Farnesyl diphosphate + Protein-cysteine <=> S-Farnesyl protein + Diphosphate (R09844, EC 2.5.1.58). Catalysed by protein farnesyltransferase subunit beta: FNTB (128909636); protein farnesyltransferase/geranylgeranyltransferase type-1 subunit alpha: FNTA (128903023).
  S-Farnesyl protein => Protein C-terminal S-farnesyl-L-cysteine. S-Farnesyl protein + H2O <=> Protein C-terminal S-farnesyl-L-cysteine + Peptide (R09845, EC 3.4.24.84). Catalysed by STE24 endopeptidase: ZMPSTE24 (128918929); intramembrane prenyl-peptidase: RCE1 (128901809).
  Protein C-terminal S-farnesyl-L-cysteine => Protein C-terminal S-farnesyl-L-cysteine methyl ester. S-Adenosyl-L-methionine + Protein C-terminal S-farnesyl-L-cysteine <=> S-Adenosyl-L-homocysteine + Protein C-terminal S-farnesyl-L-cysteine methyl ester (R04496, EC 2.1.1.100). Catalysed by protein-S-isoprenylcysteine O-methyltransferase: ICMT (128918396).
  Farnesylcysteine => 2-trans,6-trans-Farnesal. Farnesylcysteine + Oxygen + H2O <=> 2-trans,6-trans-Farnesal + L-Cysteine + Hydrogen peroxide (R09562, EC 1.8.3.5, 1.8.3.6). Catalysed by prenylcysteine oxidase / farnesylcysteine lyase: PCYOX1 (128900111), PCYOX1L (128916119).

## Modules complete in this genome
  C10-C20 isoprenoid biosynthesis, non-plant eukaryotes (M00367)
  C5 isoprenoid biosynthesis, mevalonate pathway (M00095)
